Pathway: Peroxisome - Rhizorhabdus wittichii RW1
KEGG pathway swi04146
Organism: Rhizorhabdus wittichii RW1 (Prokaryotes > Bacteria > Alphaproteobacteria > Rhizorhabdus)
The steps and any description are KEGG's general ones. This genome's genes are matched to them by orthology.
Class: Cellular Processes > Transport and catabolism

## Genes
  Swit_1043: L-carnitine dehydratase/bile acid-inducible protein F [K01796; EC 5.1.99.4]
  Swit_1606: L-carnitine dehydratase/bile acid-inducible protein F [K01796; EC 5.1.99.4]
  Swit_1734: L-carnitine dehydratase/bile acid-inducible protein F [K01796; EC 5.1.99.4]
  Swit_1974: L-carnitine dehydratase/bile acid-inducible protein F [K01796; EC 5.1.99.4]
  Swit_3400: L-carnitine dehydratase/bile acid-inducible protein F [K01796; EC 5.1.99.4]
  Swit_0282: AMP-dependent synthetase and ligase [K01897; EC 6.2.1.3]
  Swit_1530: AMP-dependent synthetase and ligase [K01897; EC 6.2.1.3]
  Swit_2070: AMP-dependent synthetase and ligase [K01897; EC 6.2.1.3]
  Swit_2949: AMP-dependent synthetase and ligase [K01897; EC 6.2.1.3]
  Swit_3792: AMP-dependent synthetase and ligase [K01897; EC 6.2.1.3]
  Swit_4689: NUDIX hydrolase [K03426; EC 3.6.1.22]
  Swit_0457: isocitrate dehydrogenase (NADP) [K00031; EC 1.1.1.42]
  Swit_2317: pyruvate carboxyltransferase [K01640; EC 4.1.3.4]
  Swit_0269: Catalase [K03781; EC 1.11.1.6]
  Swit_3730: Catalase [K03781; EC 1.11.1.6]
  Swit_5248: Catalase [K03781; EC 1.11.1.6]
  Swit_0852: superoxide dismutase, copper/zinc binding [K04565; EC 1.15.1.1]
  Swit_2537: manganese and iron superoxide dismutase [K04564; EC 1.15.1.1]
  Swit_2933: Superoxide dismutase [K04564; EC 1.15.1.1]
  Swit_3164: Superoxide dismutase [K04564; EC 1.15.1.1]
